Organism: Eucalyptus grandis
Source: MapMan bin assignment (PLAZA 5.0)

Genes assigned to this bin (1):
- LOC104418154 (1-deoxy-D-xylulose 5-phosphate reductoisomerase, chloroplastic)

MapMan bin: Secondary metabolism > terpenoids > methylerythritol phosphate (MEP) pathway > 1-deoxy-D-xylulose 5-phosphate reductase (DXR)
Identifier: 9.1.2.3
Parent bin: Secondary metabolism > terpenoids > methylerythritol phosphate (MEP) pathway
